NAD(+) biosynthesis in Pararhodospirillum oryzae

Class: Cofactor biosynthesis. Proteins placed by automatic annotation (unreviewed entries).

Sub-pathway: deamido-NAD(+) from nicotinate D-ribonucleotide
Step 1 of 1: nicotinate-nucleotide adenylyltransferase (EC 2.7.7.18). Genes: nadD (ROR02_24940, A0A512HA75)
  nicotinate beta-D-ribonucleotide + ATP + H(+) = deamido-NAD(+) + diphosphate [RHEA:22860]

Sub-pathway: NAD(+) from deamido-NAD(+) (L-Gln route)
Step 1 of 1: NAD(+) synthase (glutamine-hydrolyzing) (EC 6.3.5.1). Genes: nadE (ROR02_08570, A0A512H5H5)
  deamido-NAD(+) + L-glutamine + ATP + H2O = L-glutamate + AMP + diphosphate + NAD(+) + H(+) [RHEA:24384]
